AMP biosynthesis via de novo pathway in Haloferax elongans ATCC BAA-1513

Class: Purine metabolism. Proteins placed by automatic annotation (unreviewed entries).

Sub-pathway: AMP from IMP
Step 1 of 2: adenylosuccinate synthase (EC 6.3.4.4). Genes: purA (C453_07983, M0HPP8)
  IMP + L-aspartate + GTP = N(6)-(1,2-dicarboxyethyl)-AMP + GDP + phosphate + 2 H(+) [RHEA:15753]
Step 2 of 2: adenylosuccinate lyase (EC 4.3.2.2). Genes: C453_07738 (M0HMH1)
  (2S)-2-[5-amino-1-(5-phospho-beta-D-ribosyl)imidazole-4-carboxamido]succinate = 5-amino-1-(5-phospho-beta-D-ribosyl)imidazole-4-carboxamide + fumarate [RHEA:23920]
  N(6)-(1,2-dicarboxyethyl)-AMP = fumarate + AMP [RHEA:16853]
